2561898.4 (emmamglass/ProbioticsAndWomensHealth): Nicotinate and nicotinamide metabolism
Organism: Candidatus Campylobacter infans
11 reactions and 10 genes.
The model file names no subsystems; reactions are grouped by the subsystem or pathway that their identifiers have in BiGG, VMH, KEGG or MetaCyc, so a group may be only a fragment of its pathway.
Gene identifiers with a prefix, such as saga:M5M_19155, appear to be sequence matches in KEGG and can belong to other species.

1. Quinolinate Synthase (rxn20661_c), EC 2.5.1.72
   Iminoaspartate + Glycerone-phosphate => Quinolinate + 2 H2O + Phosphate + H+  (cytosol)
   Genes: saga:M5M_19155

2. Rxnbwi-19.X (rxn38696_c), EC 2.7.1.23
   ATP + NAD <=> NADP + ADP + H+  (cytosol)
   Genes: cft:CFF04554_1222

3. Nad(+) Synthetase (rxn32216_c), EC 6.3.1.5, 6.3.5.1
   Deamido-NAD + ATP + NH3 => NAD + PPi + AMP + 2 H+  (cytosol)
   Genes: camy:CSUIS_0809

4. Atp:Nicotinamide-Nucleotide Adenylyltransferase, Nucleus (rxn35311_c), EC 2.7.7.1, 2.7.7.18
   Nicotinamide ribonucleotide + ATP <=> NAD + PPi  (cytosol)
   Genes: chyo:CHH_0329

5. Atp:Nicotinamide-Nucleotide Adenylyltransferase, Nucleus (rxn35310_c), EC 2.7.7.1, 2.7.7.18
   ATP + Nicotinate ribonucleotide => PPi + Deamido-NAD  (cytosol)
   Genes: chyo:CHH_0329

6. Nicotinamide ribonucleotide phosphohydrolase (rxn30860_c), EC 3.1.3.5
   H2O + Nicotinamide ribonucleotide <=> N-Ribosylnicotinamide + Phosphate  (cytosol)
   Genes: bih:BIP78_1623 or cgeo:CGEO_0281

7. Nicotinate D-ribonucleotide phosphohydrolase (rxn02400_c), EC 3.1.3.5
   H2O + Nicotinate ribonucleotide => Nicotinate D-ribonucleoside + Phosphate  (cytosol)
   Genes: bih:BIP78_1623 or cgeo:CGEO_0281

8. Nicotinamide-D-Ribonucleotide:Diphosphate Phospho-Alpha-D-Ribosyltransferase (rxn00941_c), EC 2.4.2.12
   Nicotinamide + PRPP => PPi + Nicotinamide ribonucleotide  (cytosol)
   Genes: camz:CVIC12175_1622

9. Nicotinamide-D-ribonucleotide amidohydrolase (rxn01669_c), EC 3.5.1.42
   H2O + Nicotinamide ribonucleotide <=> NH3 + Nicotinate ribonucleotide  (cytosol)
   Genes: caj:CIG1485E_0701

10. Nicotinate Phosphoribosyltransferase (rxn31946_c), EC 2.4.2.11
   PPi + Nicotinate ribonucleotide <=> PRPP + Niacin  (cytosol)
   Genes: mfun:GXM21_07590 or aaxa:NCTC10138_01451

11. Nicotinamide D-Ribonucleotide Phosphoribohydrolase (rxn15164_c), EC 3.2.2.14
   H2O + Nicotinamide ribonucleotide <=> H+ + Nicotinamide + alpha-D-Ribose 5-phosphate  (cytosol)